Glycerophospholipid metabolism in Plesiomonas shigelloides GN7 (part 1 of 2)
Subsystem of AGORA2 Plesiomonas shigelloides GN7, a genome-scale metabolic model of Plesiomonas shigelloides GN7, version 2.01. It holds 189 reactions and 25 genes.
Reactions are grouped by the subsystem they have in other AGORA2 strains.

reaction | equation | compartment | EC | gene rule | PMID
14-methyl-hexa-decanoyl-ACP[acyl-carrier-protein] transferase | 14-methyl-hexa-decanoyl-ACP + CoA ⇌ acyl carrier protein + fa12coa,Anteiso-C17:0 CoA Anteisoheptadecanoyl-CoA | cytoplasm | 2.3.1.180 | Plesiomonas_shigelloides_GN7__.RAST.CDS.2324 | -
2-methylbutanoyl-CoA[acyl-carrier-protein] transferase | 2-methylbutanoyl-CoA(4-) + acyl carrier protein ⇌ 2-methylbutanoyl-ACP,2-methylbutyryl-ACP + CoA | cytoplasm | 2.3.1.180 | Plesiomonas_shigelloides_GN7__.RAST.CDS.2324 | -
12-methyl-tetra-decanoyl-ACP[acyl-carrier-protein] transferase | 12-methyl-tetra-decanoyl-ACP + CoA ⇌ acyl carrier protein + fa4coa,Anteiso-C15:0 CoA Anteisopentadecanoyl-CoA | cytoplasm | 2.3.1.180 | Plesiomonas_shigelloides_GN7__.RAST.CDS.2324 | -
2-methylpropionyl-CoA[acyl-carrier-protein] transferase | acyl carrier protein + isobutyryl-CoA(4-) ⇌ 2-methylpropionyl-ACP,isobutyryl-ACP + CoA | cytoplasm | 2.3.1.180 | Plesiomonas_shigelloides_GN7__.RAST.CDS.2324 | -
14-methyl-pentadecanoyl-ACP[acyl-carrier-protein] transferase | 14-methyl-pentadecanoyl-ACP + CoA ⇌ acyl carrier protein + fa6coa,Iso-C16:0 CoA Isohexadecanoyl-CoA | cytoplasm | 2.3.1.180 | Plesiomonas_shigelloides_GN7__.RAST.CDS.2324 | -
15-methyl-hexa-decanoyl-ACP[acyl-carrier-protein] transferase | 15-methyl-hexa-decanoyl-ACP + CoA ⇌ acyl carrier protein + fa11coa, Iso-C17:0 CoA Isoheptadecanoyl-CoA | cytoplasm | 2.3.1.180 | Plesiomonas_shigelloides_GN7__.RAST.CDS.2324 | -
13-methyl-tetra-decanoyl-ACP[acyl-carrier-protein] transferase | 13-methyl-tetra-decanoyl-ACP + CoA ⇌ acyl carrier protein + fa3coa,Iso-C15:0 CoA Isopentadecanoyl-CoA | cytoplasm | 2.3.1.180 | Plesiomonas_shigelloides_GN7__.RAST.CDS.2324 | -
12-methyl-tridecanoyl-ACP[acyl-carrier-protein] transferase | 12-methyl-tridecanoyl-ACP + CoA ⇌ acyl carrier protein + fa1coa,Iso-C14:0 CoA Isotetradecanoyl-CoA | cytoplasm | 2.3.1.180 | Plesiomonas_shigelloides_GN7__.RAST.CDS.2324 | -
3-methylbutanoyl-CoA[acyl-carrier-protein] transferase | acyl carrier protein + Isovaleryl-CoA ⇌ 3-methylbutanoyl-ACP,isovaleryl-ACP + CoA | cytoplasm | 2.3.1.180 | Plesiomonas_shigelloides_GN7__.RAST.CDS.2324 | -
hexadecanoyl-ACP[acyl-carrier-protein] transferase | CoA + Palmitoyl-ACP (n-C16:0ACP) ⇌ acyl carrier protein + Palmitoyl-CoA (n-C16:0CoA) | cytoplasm | 2.3.1.180 | Plesiomonas_shigelloides_GN7__.RAST.CDS.2324 | -
stearyl-ACP[acyl-carrier-protein] transferase | CoA + Octadecanoyl-ACP (n-C18:0ACP) ⇌ acyl carrier protein + Stearoyl-CoA (n-C18:0CoA) | cytoplasm | 2.3.1.180 | Plesiomonas_shigelloides_GN7__.RAST.CDS.2324 | -
tetradecanoyl-ACP[acyl-carrier-protein] transferase | CoA + Myristoyl-ACP (n-C14:0ACP) ⇌ acyl carrier protein + Tetradecanoyl-CoA (n-C14:0CoA) | cytoplasm | 2.3.1.180 | Plesiomonas_shigelloides_GN7__.RAST.CDS.2324 | -
myristoyl-1-acylglycerol-3-phosphate O-acyltransferase | 1-tetradecanoyl-sn-glycerol 3-phosphate + Tetradecanoyl-CoA (n-C14:0CoA) → CoA + 1,2-ditetradecanoyl-sn-glycerol 3-phosphate | cytoplasm | 2.3.1.51 | Plesiomonas_shigelloides_GN7__.RAST.CDS.1254 | -
CDP-diacylglycerol synthetase (n-C14:0) | CTP + H+ + 1,2-ditetradecanoyl-sn-glycerol 3-phosphate → CDP-1,2-ditetradecanoylglycerol + Diphosphate | cytoplasm | 2.7.7.41 | Plesiomonas_shigelloides_GN7__.RAST.CDS.1085 | -
CDP-Diacylglycerol pyrophostatase (n-C14:0) | CDP-1,2-ditetradecanoylglycerol + H2O → CMP + 2 H+ + 1,2-ditetradecanoyl-sn-glycerol 3-phosphate | cytoplasm | 3.6.1.26 | Plesiomonas_shigelloides_GN7__.RAST.CDS.1848 | -
Phosphatidylglycerol synthase (n-C14:0) | CDP-1,2-ditetradecanoylglycerol + Glycerol 3-phosphate → CMP + H+ + Phosphatidylglycerophosphate (ditetradecanoyl, n-C14:0) | cytoplasm | 2.7.8.5 | Plesiomonas_shigelloides_GN7__.RAST.CDS.1820 | -
phosphatidylglycerol phosphate phosphatase (n-C14:0) | H2O + Phosphatidylglycerophosphate (ditetradecanoyl, n-C14:0) → Phosphatidylglycerol (ditetradecanoyl, n-C14:0) + phosphate | cytoplasm | 3.1.3.27 | Plesiomonas_shigelloides_GN7__.RAST.CDS.391 | -
myristoyl-cardiolipin synthase | 2 Phosphatidylglycerol (ditetradecanoyl, n-C14:0) ⇌ cardiolipin (tetratetradecanoyl, n-C14:0) + Glycerol | cytoplasm | 2.7.8.- | Plesiomonas_shigelloides_GN7__.RAST.CDS.1761 | -
palmitoyl-cardiolipin synthase | 2 Phosphatidylglycerol (dihexadecanoyl, n-C16:0) ⇌ cardiolipin (tetrahexadecanoyl, n-C16:0) + Glycerol | cytoplasm | 2.7.8.- | Plesiomonas_shigelloides_GN7__.RAST.CDS.1761 | -
stearoyl-cardiolipin synthase | 2 Phosphatidylglycerol (dioctadecanoyl, n-C18:0) ⇌ cardiolipin (tetraoctadecanoyl, n-C18:0) + Glycerol | cytoplasm | 2.7.8.- | Plesiomonas_shigelloides_GN7__.RAST.CDS.1761 | -
anteisopentadecanoyl-cardiolipin synthase | 2 Phosphatidylglycerol (12-methyl-tetradecanoyl, anteiso-C15) ⇌ cardiolipin (12-methyl-tetradecanoyl, anteiso-C15) + Glycerol | cytoplasm | 2.7.8.- | Plesiomonas_shigelloides_GN7__.RAST.CDS.1761 | -
anteisoheptadecanoyl-cardiolipin synthase | 2 Phosphatidylglycerol (14-methyl-hexadecanoyl, anteiso-C17) ⇌ cardiolipin (14-methyl-hexadecanoyl, anteiso-C17) + Glycerol | cytoplasm | 2.7.8.- | Plesiomonas_shigelloides_GN7__.RAST.CDS.1761 | -
isotetradecanoyl-cardiolipin synthase | 2 Phosphatidylglycerol (12-methyltridecanoyl, iso-C14) ⇌ cardiolipin (12-methyl-tridecanoyl, iso-C14) + Glycerol | cytoplasm | 2.7.8.- | Plesiomonas_shigelloides_GN7__.RAST.CDS.1761 | -
isopentadecanoyl-cardiolipin synthase | 2 Phosphatidylglycerol (13-methyltetradecanoyl, iso-C15) ⇌ cardiolipin (13-methyl-tetradecanoyl, iso-C15) + Glycerol | cytoplasm | 2.7.8.- | Plesiomonas_shigelloides_GN7__.RAST.CDS.1761 | -
isohexadecanoyl-cardiolipin synthase | 2 Phosphatidylglycerol (14-methylpentadecanoyl, iso-C16) ⇌ cardiolipin (14-methyl-pentadecanoyl, iso-C16) + Glycerol | cytoplasm | 2.7.8.- | Plesiomonas_shigelloides_GN7__.RAST.CDS.1761 | -
isoheptadecanoyl-cardiolipin synthase | 2 Phosphatidylglycerol (15-methyl-hexadecanoyl, iso-C17) ⇌ cardiolipin (15-methyl-hexadecanoyl, iso-C17) + Glycerol | cytoplasm | 2.7.8.- | Plesiomonas_shigelloides_GN7__.RAST.CDS.1761 | -
Glycerol Kinase | ATP + Glycerol → ADP + Glycerol 3-phosphate + H+ | cytoplasm | 2.7.1.30 | Plesiomonas_shigelloides_GN7__.RAST.CDS.1487 | -
glycerol-3-phosphate acyltransferase (C12:0) | Dodecanoyl-ACP (n-C12:0ACP) + Glycerol 3-phosphate → 1-acyl-sn-glycerol 3-phosphate(2-) + acyl carrier protein | cytoplasm | 2.3.1.15 | Plesiomonas_shigelloides_GN7__.RAST.CDS.1321 or (Plesiomonas_shigelloides_GN7__.RAST.CDS.2326 and Plesiomonas_shigelloides_GN7__.RAST.CDS.1275) | -
1-tetradecanoyl-sn-glycerol 3-phosphate O-acyltransferase (n-C12:0) | 1-acyl-sn-glycerol 3-phosphate(2-) + Dodecanoyl-ACP (n-C12:0ACP) → acyl carrier protein + 1,2-didodecanoyl-sn-glycerol 3-phosphate | cytoplasm | 2.3.1.51 | Plesiomonas_shigelloides_GN7__.RAST.CDS.1254 | -
CDP-diacylglycerol synthetase (n-C12:0) | CTP + H+ + 1,2-didodecanoyl-sn-glycerol 3-phosphate → CDP-1,2-didodecanoylglycerol + Diphosphate | cytoplasm | 2.7.7.41 | Plesiomonas_shigelloides_GN7__.RAST.CDS.1085 | -
CDP-Diacylglycerol pyrophostatase (n-C12:0) | CDP-1,2-didodecanoylglycerol + H2O → CMP + 2 H+ + 1,2-didodecanoyl-sn-glycerol 3-phosphate | cytoplasm | 3.6.1.26 | Plesiomonas_shigelloides_GN7__.RAST.CDS.1848 | -
Phosphatidylglycerol synthase (n-C12:0) | CDP-1,2-didodecanoylglycerol + Glycerol 3-phosphate → CMP + H+ + Phosphatidylglycerophosphate (didodecanoyl, n-C12:0) | cytoplasm | 2.7.8.5 | Plesiomonas_shigelloides_GN7__.RAST.CDS.1820 | -
phosphatidylglycerol phosphate phosphatase (n-C14:0) | H2O + Phosphatidylglycerophosphate (didodecanoyl, n-C12:0) → Phosphatidylglycerol (didodecanoyl, n-C12:0) + phosphate | cytoplasm | 3.1.3.27 | Plesiomonas_shigelloides_GN7__.RAST.CDS.391 | -
Phosphatidylserine syntase (n-C12:0) | CDP-1,2-didodecanoylglycerol + L-serine → CMP + H+ + phosphatidylserine (didodecanoyl, n-C12:0) | cytoplasm | 2.7.8.8 | Plesiomonas_shigelloides_GN7__.RAST.CDS.1225 | -
Phosphatidylserine decarboxylase (n-C12:0) | H+ + phosphatidylserine (didodecanoyl, n-C12:0) → CO2 + phosphatidylethanolamine (didodecanoyl, n-C12:0) | cytoplasm | 4.1.1.65 | Plesiomonas_shigelloides_GN7__.RAST.CDS.786 or Plesiomonas_shigelloides_GN7__.RAST.CDS.2821 | -
Lysophospholipase L1 (2-acylglycerophosphotidate, n-C12:0) | 1-acyl-sn-glycerol 3-phosphate(2-) + H2O → laurate + Glycerol 3-phosphate + H+ | cytoplasm | 3.1.1.5 | Plesiomonas_shigelloides_GN7__.RAST.CDS.2623 | -
glycerol-3-phosphate acyltransferase (C14:0) | Glycerol 3-phosphate + Myristoyl-ACP (n-C14:0ACP) → 1-tetradecanoyl-sn-glycerol 3-phosphate + acyl carrier protein | cytoplasm | 2.3.1.15 | Plesiomonas_shigelloides_GN7__.RAST.CDS.1321 or (Plesiomonas_shigelloides_GN7__.RAST.CDS.1275 and Plesiomonas_shigelloides_GN7__.RAST.CDS.2326) | -
1-tetradecanoyl-sn-glycerol 3-phosphate O-acyltransferase (n-C14:0) | 1-tetradecanoyl-sn-glycerol 3-phosphate + Myristoyl-ACP (n-C14:0ACP) → acyl carrier protein + 1,2-ditetradecanoyl-sn-glycerol 3-phosphate | cytoplasm | 2.3.1.51 | Plesiomonas_shigelloides_GN7__.RAST.CDS.1254 | -
Lysophospholipase L1 (2-acylglycerophosphotidate, n-C14:0) | 1-tetradecanoyl-sn-glycerol 3-phosphate + H2O → Glycerol 3-phosphate + H+ + tetradecanoate (n-C14:0) | cytoplasm | 3.1.1.5 | Plesiomonas_shigelloides_GN7__.RAST.CDS.2623 | -
glycerol-3-phosphate acyltransferase (C14:1) | Glycerol 3-phosphate + cis-tetradec-7-enoyl-[acyl-carrier protein] (n-C14:1) → 1-tetradec-7-enoyl-sn-glycerol 3-phosphate + acyl carrier protein | cytoplasm | 2.3.1.15 | Plesiomonas_shigelloides_GN7__.RAST.CDS.1321 or (Plesiomonas_shigelloides_GN7__.RAST.CDS.2326 and Plesiomonas_shigelloides_GN7__.RAST.CDS.1275) | -
1-tetradec-7-enoyl-sn-glycerol 3-phosphate O-acyltransferase (n-C14:1) | 1-tetradec-7-enoyl-sn-glycerol 3-phosphate + cis-tetradec-7-enoyl-[acyl-carrier protein] (n-C14:1) → acyl carrier protein + 1,2-ditetradec-7-enoyl-sn-glycerol 3-phosphate | cytoplasm | 2.3.1.51 | Plesiomonas_shigelloides_GN7__.RAST.CDS.1254 | -
CDP-diacylglycerol synthetase (n-C14:1) | CTP + H+ + 1,2-ditetradec-7-enoyl-sn-glycerol 3-phosphate → CDP-1,2-ditetradec-7-enoylglycerol + Diphosphate | cytoplasm | 2.7.7.41 | Plesiomonas_shigelloides_GN7__.RAST.CDS.1085 | -
CDP-Diacylglycerol pyrophostatase (n-C14:1) | CDP-1,2-ditetradec-7-enoylglycerol + H2O → CMP + 2 H+ + 1,2-ditetradec-7-enoyl-sn-glycerol 3-phosphate | cytoplasm | 3.6.1.26 | Plesiomonas_shigelloides_GN7__.RAST.CDS.1848 | -
Phosphatidylglycerol synthase (n-C14:1) | CDP-1,2-ditetradec-7-enoylglycerol + Glycerol 3-phosphate → CMP + H+ + Phosphatidylglycerophosphate (ditetradec-7-enoyl, n-C14:1) | cytoplasm | 2.7.8.5 | Plesiomonas_shigelloides_GN7__.RAST.CDS.1820 | -
phosphatidylglycerol phosphate phosphatase (n-C14:1) | H2O + Phosphatidylglycerophosphate (ditetradec-7-enoyl, n-C14:1) → Phosphatidylglycerol (ditetradec-7-enoyl, n-C14:1) + phosphate | cytoplasm | 3.1.3.27 | Plesiomonas_shigelloides_GN7__.RAST.CDS.391 | -
Phosphatidylserine syntase (n-C14:1) | CDP-1,2-ditetradec-7-enoylglycerol + L-serine → CMP + H+ + phosphatidylserine (ditetradec-7-enoyl, n-C14:1) | cytoplasm | 2.7.8.8 | Plesiomonas_shigelloides_GN7__.RAST.CDS.1225 | -
Phosphatidylserine decarboxylase (n-C14:1) | H+ + phosphatidylserine (ditetradec-7-enoyl, n-C14:1) → CO2 + phosphatidylethanolamine (ditetradec-7-enoyl, n-C14:1) | cytoplasm | 4.1.1.65 | Plesiomonas_shigelloides_GN7__.RAST.CDS.2821 or Plesiomonas_shigelloides_GN7__.RAST.CDS.786 | -
Lysophospholipase L1 (2-acylglycerophosphotidate, n-C14:1) | 1-tetradec-7-enoyl-sn-glycerol 3-phosphate + H2O → Glycerol 3-phosphate + H+ + tetradecenoate (n-C14:1) | cytoplasm | 3.1.1.5 | Plesiomonas_shigelloides_GN7__.RAST.CDS.2623 | -
glycerol-3-phosphate acyltransferase (C16:0) | Glycerol 3-phosphate + Palmitoyl-ACP (n-C16:0ACP) → 1-hexadecanoyl-sn-glycerol 3-phosphate + acyl carrier protein | cytoplasm | 2.3.1.15 | Plesiomonas_shigelloides_GN7__.RAST.CDS.1321 or (Plesiomonas_shigelloides_GN7__.RAST.CDS.2326 and Plesiomonas_shigelloides_GN7__.RAST.CDS.1275) | -
palmitoyl-1-acylglycerol-3-phosphate O-acyltransferase | 1-hexadecanoyl-sn-glycerol 3-phosphate + Palmitoyl-CoA (n-C16:0CoA) → CoA + 1,2-dihexadecanoyl-sn-glycerol 3-phosphate | cytoplasm | 2.3.1.51 | Plesiomonas_shigelloides_GN7__.RAST.CDS.1254 | -
CDP-diacylglycerol synthetase (n-C16:0) | CTP + H+ + 1,2-dihexadecanoyl-sn-glycerol 3-phosphate → CDP-1,2-dihexadecanoylglycerol + Diphosphate | cytoplasm | 2.7.7.41 | Plesiomonas_shigelloides_GN7__.RAST.CDS.1085 | -
CDP-Diacylglycerol pyrophostatase (n-C16:0) | CDP-1,2-dihexadecanoylglycerol + H2O → CMP + 2 H+ + 1,2-dihexadecanoyl-sn-glycerol 3-phosphate | cytoplasm | 3.6.1.26 | Plesiomonas_shigelloides_GN7__.RAST.CDS.1848 | -
Phosphatidylglycerol synthase (n-C16:0) | CDP-1,2-dihexadecanoylglycerol + Glycerol 3-phosphate → CMP + H+ + Phosphatidylglycerophosphate (dihexadecanoyl, n-C16:0) | cytoplasm | 2.7.8.5 | Plesiomonas_shigelloides_GN7__.RAST.CDS.1820 | -
phosphatidylglycerol phosphate phosphatase (n-C16:0) | H2O + Phosphatidylglycerophosphate (dihexadecanoyl, n-C16:0) → Phosphatidylglycerol (dihexadecanoyl, n-C16:0) + phosphate | cytoplasm | 3.1.3.27 | Plesiomonas_shigelloides_GN7__.RAST.CDS.391 | -
Phosphatidylserine syntase (n-C16:0) | CDP-1,2-dihexadecanoylglycerol + L-serine → CMP + H+ + phosphatidylserine (dihexadecanoyl, n-C16:0) | cytoplasm | 2.7.8.8 | Plesiomonas_shigelloides_GN7__.RAST.CDS.1225 | -
Phosphatidylserine decarboxylase (n-C16:0) | H+ + phosphatidylserine (dihexadecanoyl, n-C16:0) → CO2 + phosphatidylethanolamine (dihexadecanoyl, n-C16:0) | cytoplasm | 4.1.1.65 | Plesiomonas_shigelloides_GN7__.RAST.CDS.786 or Plesiomonas_shigelloides_GN7__.RAST.CDS.2821 | -
1-hexadecanoyl-sn-glycerol 3-phosphate O-acyltransferase (n-C16:0) | 1-hexadecanoyl-sn-glycerol 3-phosphate + Palmitoyl-ACP (n-C16:0ACP) → acyl carrier protein + 1,2-dihexadecanoyl-sn-glycerol 3-phosphate | cytoplasm | 2.3.1.51 | Plesiomonas_shigelloides_GN7__.RAST.CDS.1254 | -
Lysophospholipase L1 (2-acylglycerophosphotidate, n-C16:0) | 1-hexadecanoyl-sn-glycerol 3-phosphate + H2O → Glycerol 3-phosphate + H+ + Hexadecanoate (n-C16:0) | cytoplasm | 3.1.1.5 | Plesiomonas_shigelloides_GN7__.RAST.CDS.2623 | -
glycerol-3-phosphate acyltransferase (C16:1) | Glycerol 3-phosphate + cis-hexadec-9-enoyl-[acyl-carrier protein] (n-C16:1) → 1-hexadec-9-enoyl-sn-glycerol 3-phosphate + acyl carrier protein | cytoplasm | 2.3.1.15 | Plesiomonas_shigelloides_GN7__.RAST.CDS.1321 or (Plesiomonas_shigelloides_GN7__.RAST.CDS.1275 and Plesiomonas_shigelloides_GN7__.RAST.CDS.2326) | -
1-hexadec-7-enoyl-sn-glycerol 3-phosphate O-acyltransferase (n-C16:1) | 1-hexadec-9-enoyl-sn-glycerol 3-phosphate + cis-hexadec-9-enoyl-[acyl-carrier protein] (n-C16:1) → acyl carrier protein + 1,2-dihexadec-9-enoyl-sn-glycerol 3-phosphate | cytoplasm | 2.3.1.51 | Plesiomonas_shigelloides_GN7__.RAST.CDS.1254 | -
CDP-diacylglycerol synthetase (n-C16:1) | CTP + H+ + 1,2-dihexadec-9-enoyl-sn-glycerol 3-phosphate → CDP-1,2-dihexadec-9-enoylglycerol + Diphosphate | cytoplasm | 2.7.7.41 | Plesiomonas_shigelloides_GN7__.RAST.CDS.1085 | -
CDP-Diacylglycerol pyrophostatase (n-C16:1) | CDP-1,2-dihexadec-9-enoylglycerol + H2O → CMP + 2 H+ + 1,2-dihexadec-9-enoyl-sn-glycerol 3-phosphate | cytoplasm | 3.6.1.26 | Plesiomonas_shigelloides_GN7__.RAST.CDS.1848 | -
Phosphatidylglycerol synthase (n-C16:1) | CDP-1,2-dihexadec-9-enoylglycerol + Glycerol 3-phosphate → CMP + H+ + Phosphatidylglycerophosphate (dihexadec-9-enoyl, n-C16:1) | cytoplasm | 2.7.8.5 | Plesiomonas_shigelloides_GN7__.RAST.CDS.1820 | -
phosphatidylglycerol phosphate phosphatase (n-C16:1) | H2O + Phosphatidylglycerophosphate (dihexadec-9-enoyl, n-C16:1) → Phosphatidylglycerol (dihexadec-9-enoyl, n-C16:1) + phosphate | cytoplasm | 3.1.3.27 | Plesiomonas_shigelloides_GN7__.RAST.CDS.391 | -
Phosphatidylserine syntase (n-C16:1) | CDP-1,2-dihexadec-9-enoylglycerol + L-serine → CMP + H+ + phosphatidylserine (dihexadec-9-enoyl, n-C16:1) | cytoplasm | 2.7.8.8 | Plesiomonas_shigelloides_GN7__.RAST.CDS.1225 | -
Phosphatidylserine decarboxylase (n-C16:1) | H+ + phosphatidylserine (dihexadec-9-enoyl, n-C16:1) → CO2 + phosphatidylethanolamine (dihexadec-9enoyl, n-C16:1) | cytoplasm | 4.1.1.65 | Plesiomonas_shigelloides_GN7__.RAST.CDS.2821 or Plesiomonas_shigelloides_GN7__.RAST.CDS.786 | -
Lysophospholipase L1 (2-acylglycerophosphotidate, n-C16:1) | 1-hexadec-9-enoyl-sn-glycerol 3-phosphate + H2O → Glycerol 3-phosphate + H+ + Hexadecenoate (n-C16:1) | cytoplasm | 3.1.1.5 | Plesiomonas_shigelloides_GN7__.RAST.CDS.2623 | -
glycerol-3-phosphate acyltransferase (C18:0) | Glycerol 3-phosphate + Octadecanoyl-ACP (n-C18:0ACP) → 1-octadecanoyl-sn-glycerol 3-phosphate + acyl carrier protein | cytoplasm | 2.3.1.15 | Plesiomonas_shigelloides_GN7__.RAST.CDS.1321 or (Plesiomonas_shigelloides_GN7__.RAST.CDS.2326 and Plesiomonas_shigelloides_GN7__.RAST.CDS.1275) | -
stearoyl-1-acylglycerol-3-phosphate O-acyltransferase | 1-octadecanoyl-sn-glycerol 3-phosphate + Stearoyl-CoA (n-C18:0CoA) → CoA + 1,2-dioctadecanoyl-sn-glycerol 3-phosphate | cytoplasm | 2.3.1.51 | Plesiomonas_shigelloides_GN7__.RAST.CDS.1254 | -
CDP-diacylglycerol synthetase (n-C18:0) | CTP + H+ + 1,2-dioctadecanoyl-sn-glycerol 3-phosphate → CDP-1,2-dioctadecanoylglycerol + Diphosphate | cytoplasm | 2.7.7.41 | Plesiomonas_shigelloides_GN7__.RAST.CDS.1085 | -
CDP-Diacylglycerol pyrophostatase (n-C18:0) | CDP-1,2-dioctadecanoylglycerol + H2O → CMP + 2 H+ + 1,2-dioctadecanoyl-sn-glycerol 3-phosphate | cytoplasm | 3.6.1.26 | Plesiomonas_shigelloides_GN7__.RAST.CDS.1848 | -
Phosphatidylglycerol synthase (n-C18:0) | CDP-1,2-dioctadecanoylglycerol + Glycerol 3-phosphate → CMP + H+ + Phosphatidylglycerophosphate (dioctadecanoyl, n-C18:0) | cytoplasm | 2.7.8.5 | Plesiomonas_shigelloides_GN7__.RAST.CDS.1820 | -
phosphatidylglycerol phosphate phosphatase (n-C18:0) | H2O + Phosphatidylglycerophosphate (dioctadecanoyl, n-C18:0) → Phosphatidylglycerol (dioctadecanoyl, n-C18:0) + phosphate | cytoplasm | 3.1.3.27 | Plesiomonas_shigelloides_GN7__.RAST.CDS.391 | -
Phosphatidylserine syntase (n-C18:0) | CDP-1,2-dioctadecanoylglycerol + L-serine → CMP + H+ + phosphatidylserine (dioctadecanoyl, n-C18:0) | cytoplasm | 2.7.8.8 | Plesiomonas_shigelloides_GN7__.RAST.CDS.1225 | -
Phosphatidylserine decarboxylase (n-C18:0) | H+ + phosphatidylserine (dioctadecanoyl, n-C18:0) → CO2 + phosphatidylethanolamine (dioctadecanoyl, n-C18:0) | cytoplasm | 4.1.1.65 | Plesiomonas_shigelloides_GN7__.RAST.CDS.786 or Plesiomonas_shigelloides_GN7__.RAST.CDS.2821 | -
1-octadecanoyl-sn-glycerol 3-phosphate O-acyltransferase (n-C18:0) | 1-octadecanoyl-sn-glycerol 3-phosphate + Octadecanoyl-ACP (n-C18:0ACP) → acyl carrier protein + 1,2-dioctadecanoyl-sn-glycerol 3-phosphate | cytoplasm | 2.3.1.51 | Plesiomonas_shigelloides_GN7__.RAST.CDS.1254 | -
Lysophospholipase L1 (2-acylglycerophosphotidate, n-C18:0) | 1-octadecanoyl-sn-glycerol 3-phosphate + H2O → Glycerol 3-phosphate + H+ + octadecanoate (n-C18:0) | cytoplasm | 3.1.1.5 | Plesiomonas_shigelloides_GN7__.RAST.CDS.2623 | -
glycerol-3-phosphate acyltransferase (C18:1) | Glycerol 3-phosphate + cis-octadec-11-enoyl-[acyl-carrier protein] (n-C18:1) → 1-octadec-11-enoyl-sn-glycerol 3-phosphate + acyl carrier protein | cytoplasm | 2.3.1.15 | Plesiomonas_shigelloides_GN7__.RAST.CDS.1321 or (Plesiomonas_shigelloides_GN7__.RAST.CDS.2326 and Plesiomonas_shigelloides_GN7__.RAST.CDS.1275) | -
1-octadec-7-enoyl-sn-glycerol 3-phosphate O-acyltransferase (n-C18:1) | 1-octadec-11-enoyl-sn-glycerol 3-phosphate + cis-octadec-11-enoyl-[acyl-carrier protein] (n-C18:1) → acyl carrier protein + 1,2-dioctadec-11-enoyl-sn-glycerol 3-phosphate | cytoplasm | 2.3.1.51 | Plesiomonas_shigelloides_GN7__.RAST.CDS.1254 | -
CDP-diacylglycerol synthetase (n-C18:1) | CTP + H+ + 1,2-dioctadec-11-enoyl-sn-glycerol 3-phosphate → CDP-1,2-dioctadec-11-enoylglycerol + Diphosphate | cytoplasm | 2.7.7.41 | Plesiomonas_shigelloides_GN7__.RAST.CDS.1085 | -
CDP-Diacylglycerol pyrophostatase (n-C18:1) | CDP-1,2-dioctadec-11-enoylglycerol + H2O → CMP + 2 H+ + 1,2-dioctadec-11-enoyl-sn-glycerol 3-phosphate | cytoplasm | 3.6.1.26 | Plesiomonas_shigelloides_GN7__.RAST.CDS.1848 | -
Phosphatidylglycerol synthase (n-C18:1) | CDP-1,2-dioctadec-11-enoylglycerol + Glycerol 3-phosphate → CMP + H+ + Phosphatidylglycerophosphate (dioctadec-11-enoyl, n-C18:1) | cytoplasm | 2.7.8.5 | Plesiomonas_shigelloides_GN7__.RAST.CDS.1820 | -
phosphatidylglycerol phosphate phosphatase (n-C18:1) | H2O + Phosphatidylglycerophosphate (dioctadec-11-enoyl, n-C18:1) → Phosphatidylglycerol (dioctadec-11-enoyl, n-C18:1) + phosphate | cytoplasm | 3.1.3.27 | Plesiomonas_shigelloides_GN7__.RAST.CDS.391 | -
Phosphatidylserine syntase (n-C18:1) | CDP-1,2-dioctadec-11-enoylglycerol + L-serine → CMP + H+ + phosphatidylserine (dioctadec-11-enoyl, n-C18:1) | cytoplasm | 2.7.8.8 | Plesiomonas_shigelloides_GN7__.RAST.CDS.1225 | -
Phosphatidylserine decarboxylase (n-C18:1) | H+ + phosphatidylserine (dioctadec-11-enoyl, n-C18:1) → CO2 + phosphatidylethanolamine (dioctadec-11-enoyl, n-C18:1) | cytoplasm | 4.1.1.65 | Plesiomonas_shigelloides_GN7__.RAST.CDS.786 or Plesiomonas_shigelloides_GN7__.RAST.CDS.2821 | -
Lysophospholipase L1 (2-acylglycerophosphotidate, n-C18:1) | 1-octadec-11-enoyl-sn-glycerol 3-phosphate + H2O → Glycerol 3-phosphate + H+ + octadecenoate (n-C18:1) | cytoplasm | 3.1.1.5 | Plesiomonas_shigelloides_GN7__.RAST.CDS.2623 | -
anteisopentadecanoyl-glycerol-3-phosphate O-acyltransferase | fa4coa,Anteiso-C15:0 CoA Anteisopentadecanoyl-CoA + Glycerol 3-phosphate + H+ → 1-anteisopentadecanoyl-sn-glycerol 3-phosphate (12-methyl-tetradecanoyl, anteiso-C15) + CoA | cytoplasm | 2.3.1.15 | Plesiomonas_shigelloides_GN7__.RAST.CDS.1321 or (Plesiomonas_shigelloides_GN7__.RAST.CDS.1275 and Plesiomonas_shigelloides_GN7__.RAST.CDS.2326) | -
anteisopentadecanoyl-1-acylglycerol-3-phosphate O-acyltransferase | 1-anteisopentadecanoyl-sn-glycerol 3-phosphate (12-methyl-tetradecanoyl, anteiso-C15) + fa4coa,Anteiso-C15:0 CoA Anteisopentadecanoyl-CoA → CoA + H+ + 1,2-dianteisopentadecanoyl-sn-glycerol 3-phosphate (12-methyl-tetradecanoyl, anteiso-C15) | cytoplasm | 2.3.1.51 | Plesiomonas_shigelloides_GN7__.RAST.CDS.1254 | -
anteisopentadecanoyl-phosphatidate cytidylyltransferase | CTP + H+ + 1,2-dianteisopentadecanoyl-sn-glycerol 3-phosphate (12-methyl-tetradecanoyl, anteiso-C15) → CDP-1,2-dianteisopentadecanoylglycerol (12-methyl-tetradecanoyl, anteiso-C15) + Diphosphate | cytoplasm | 2.7.7.41 | Plesiomonas_shigelloides_GN7__.RAST.CDS.1085 | -
anteisopentadecanoyl-CDPdiacylglycerolsn-glycerol-3-phosphate 3-phosphatidyltransferase | CDP-1,2-dianteisopentadecanoylglycerol (12-methyl-tetradecanoyl, anteiso-C15) + Glycerol 3-phosphate → CMP + H+ + Phosphatidylglycerophosphate (12-methyl-tetradecanoyl, anteiso-C15) | cytoplasm | 2.7.8.5 | Plesiomonas_shigelloides_GN7__.RAST.CDS.1820 | -
anteisopentadecanoyl-Phosphatidylglycerophosphate phosphohydrolase | H2O + Phosphatidylglycerophosphate (12-methyl-tetradecanoyl, anteiso-C15) → Phosphatidylglycerol (12-methyl-tetradecanoyl, anteiso-C15) + phosphate | cytoplasm | 3.1.3.27 | Plesiomonas_shigelloides_GN7__.RAST.CDS.391 | -
anteisopentadecanoyl-CDPdiacylglycerol-serine O-phosphatidyltransferase | CDP-1,2-dianteisopentadecanoylglycerol (12-methyl-tetradecanoyl, anteiso-C15) + L-serine → CMP + H+ + Phosphatidylserine (12-methyl-tetradecanoyl, anteiso-C15) | cytoplasm | 2.7.8.8 | Plesiomonas_shigelloides_GN7__.RAST.CDS.1225 | -
anteisopentadecanoyl-phosphatidylserine decarboxylase | H+ + Phosphatidylserine (12-methyl-tetradecanoyl, anteiso-C15) → CO2 + Phosphatidylethanolamine (12-methyl-tetradecanoyl, anteiso-C15) | cytoplasm | 4.1.1.65 | Plesiomonas_shigelloides_GN7__.RAST.CDS.786 or Plesiomonas_shigelloides_GN7__.RAST.CDS.2821 | -
anteisoheptadecanoyl-glycerol-3-phosphate O-acyltransferase | fa12coa,Anteiso-C17:0 CoA Anteisoheptadecanoyl-CoA + Glycerol 3-phosphate → 1-anteisoheptadecanoyl-sn-glycerol 3-phosphate (14-methyl-hexadecanoyl, anteiso-C17) + CoA | cytoplasm | 2.3.1.15 | Plesiomonas_shigelloides_GN7__.RAST.CDS.1321 or (Plesiomonas_shigelloides_GN7__.RAST.CDS.2326 and Plesiomonas_shigelloides_GN7__.RAST.CDS.1275) | -
anteisoheptadecanoyl-1-acylglycerol-3-phosphate O-acyltransferase | 1-anteisoheptadecanoyl-sn-glycerol 3-phosphate (14-methyl-hexadecanoyl, anteiso-C17) + fa12coa,Anteiso-C17:0 CoA Anteisoheptadecanoyl-CoA → CoA + 1,2-dianteisoheptadecanoyl-sn-glycerol 3-phosphate (14-methyl-hexadecanoyl, anteiso-C17) | cytoplasm | 2.3.1.51 | Plesiomonas_shigelloides_GN7__.RAST.CDS.1254 | -
anteisoheptadecanoyl-phosphatidate cytidylyltransferase | CTP + H+ + 1,2-dianteisoheptadecanoyl-sn-glycerol 3-phosphate (14-methyl-hexadecanoyl, anteiso-C17) → CDP-1,2-dianteisoheptadecanoylglycerol (14-methyl-hexadecanoyl, anteiso-C17) + Diphosphate | cytoplasm | 2.7.7.41 | Plesiomonas_shigelloides_GN7__.RAST.CDS.1085 | -
anteisoheptadecanoyl-CDPdiacylglycerolsn-glycerol-3-phosphate 3-phosphatidyltransferase | CDP-1,2-dianteisoheptadecanoylglycerol (14-methyl-hexadecanoyl, anteiso-C17) + Glycerol 3-phosphate → CMP + H+ + Phosphatidylglycerophosphate (14-methyl-hexadecanoyl, anteiso-C17) | cytoplasm | 2.7.8.5 | Plesiomonas_shigelloides_GN7__.RAST.CDS.1820 | -